Protein translocation > peroxisome > PEX19 insertion system > chaperone component PEX19
Carpinus fangiana, MapMan bin assignment (PLAZA 5.0)

Identifier: 23.4.2.1
Parent bin: Protein translocation > peroxisome > PEX19 insertion system

Genes assigned to this bin (2):
- Cfa022446
- Cfa012719
